Streptomycin biosynthesis - Oceanobacillus iheyensis
KEGG pathway oih00521
Organism: Oceanobacillus iheyensis (Prokaryotes > Bacteria > Bacilli > Oceanobacillus)
The steps and any description are KEGG's general ones. This genome's genes are matched to them by orthology.
Class: Metabolism > Biosynthesis of other secondary metabolites

dTDP-L-Rha biosynthesis, Glc-1P => dTDP-L-Rha (module M00793, complete in this genome):
(1) D-Glucose 1-phosphate => dTDP-glucose. dTTP + D-Glucose 1-phosphate <=> Diphosphate + dTDP-glucose (R02328, EC 2.7.7.24). Catalysed by glucose-1-phosphate thymidylyltransferase: OB1129, OB2421.
(2) dTDP-glucose => dTDP-4-oxo-6-deoxy-D-glucose. dTDP-glucose <=> dTDP-4-oxo-6-deoxy-D-glucose + H2O (R06513, EC 4.2.1.46). Catalysed by dTDP-glucose 4,6-dehydratase: OB2420.
(3) dTDP-4-oxo-6-deoxy-D-glucose <=> dTDP-4-dehydro-beta-L-rhamnose (R06514, EC 5.1.3.13). Catalysed by dTDP-4-dehydrorhamnose 3,5-epimerase: OB1127.
(4) dTDP-4-dehydro-beta-L-rhamnose => dTDP-L-rhamnose. dTDP-L-rhamnose + NADP+ <=> dTDP-4-dehydro-beta-L-rhamnose + NADPH + H+ (R02777, EC 1.1.1.133). Catalysed by dTDP-4-dehydrorhamnose reductase: OB1128.

Further reactions:
* D-Glucose 1-phosphate <=> D-Glucose 6-phosphate (R08639, EC 5.4.2.2). Catalysed by phosphoglucomutase: OB3037.
* 1D-myo-Inositol 3-phosphate => myo-Inositol. 1D-myo-Inositol 3-phosphate + H2O <=> myo-Inositol + Orthophosphate (R01187, EC 3.1.3.25). Catalysed by myo-inositol-1(or 4)-monophosphatase: OB1422.
* D-Glucose => D-Glucose 6-phosphate. ATP + D-Glucose <=> ADP + D-Glucose 6-phosphate (R00299, EC 2.7.1.2). Catalysed by glucokinase: OB1919.

Modules complete in this genome:
* dTDP-L-Rha biosynthesis, Glc-1P => dTDP-L-Rha (M00793)
